MapMan bin: RNA processing > RNA surveillance > non-canonical RNA decapping and decay
Species: Panicum hallii
Database: MapMan bin assignment (PLAZA 5.0)
Identifier: 16.4.3
Parent bin: RNA processing > RNA surveillance
Child terms with annotated genes: RNA processing > RNA surveillance > non-canonical RNA decapping and decay > decapping nuclease (DXO1) (1); RNA processing > RNA surveillance > non-canonical RNA decapping and decay > exoribonuclease (RAT1/XRN2) (2)

RNA processing > RNA surveillance > non-canonical RNA decapping and decay > decapping nuclease (DXO1) (1):
- Pahal.3G293400

RNA processing > RNA surveillance > non-canonical RNA decapping and decay > exoribonuclease (RAT1/XRN2) (2):
Pahal.5G425500, Pahal.6G056800
